MapMan bin: Protein modification > phosphorylation > AGC protein kinase superfamily > protein kinase (AGC-VII/NDR)
Species: Zostera marina
Database: MapMan bin assignment (PLAZA 5.0)
Identifier: 18.4.6.4
Parent bin: Protein modification > phosphorylation > AGC protein kinase superfamily

Genes assigned to this bin (3):
- Zosma04g00010
- Zosma05g05910
- Zosma06g19350
